A KEGG organism pathway
Organism: Mangifera indica (mango) (Eukaryotes > Plants > Eudicots > Sumac family)
Derived from the reference map by orthology, which does not show that the pathway is active here.

## Genes
  123213966: light-harvesting complex I chlorophyll a/b binding protein 3 [K08909]
  123204429: chlorophyll a-b binding protein P4, chloroplastic-like [K08910]
  123202674: light-harvesting complex I chlorophyll a/b binding protein 5 [K08911]
  123216976: chlorophyll a-b binding protein 151, chloroplastic [K08913]
  123224356: chlorophyll a-b binding protein 151, chloroplastic-like [K08913]
  123229576: light-harvesting complex II chlorophyll a/b binding protein 5 [K08916]
  123228421: chlorophyll a-b binding protein CP24 10A, chloroplastic-like [K08917]
  123228593: light-harvesting complex II chlorophyll a/b binding protein 7 [K14172]

The pathway described above: Photosynthesis - antenna proteins - Mangifera indica (mango)
KEGG pathway minc00196
Class: Metabolism > Energy metabolism
